# Phenylalanine metabolism - Sphaerochaeta associata
KEGG pathway sass00360
Organism: Sphaerochaeta associata (Prokaryotes > Bacteria > Spirochaetota > Sphaerochaeta)
Genes are placed on KEGG's reference pathway by orthology. The organism may not use every step.
Class: Metabolism > Amino acid metabolism

Reactions
  trans-Cinnamate => Phenylpropanoate. Phenylpropanoate + NAD+ <=> trans-Cinnamate + NADH + H+ (R02252, EC 1.3.1.31). Catalysed by 2-enoate reductase: MUG09_08475.
  Phenylpyruvate <=> L-Phenylalanine. L-Phenylalanine + 2-Oxoglutarate <=> Phenylpyruvate + L-Glutamate (R00694, EC 2.6.1.1, 2.6.1.9). Catalysed by aspartate aminotransferase: MUG09_10840; histidinol-phosphate aminotransferase: hisC (MUG09_03945).

Compounds on the reference map, across all species
Pyruvate; Acetyl-CoA; Succinate; L-Phenylalanine; L-Tyrosine; Acetaldehyde; Succinyl-CoA; Fumarate; Phenylpyruvate; trans-Cinnamate; Benzoyl-CoA; Phenylacetyl-CoA; 2-Hydroxy-2,4-pentadienoate; Phenylacetaldehyde; 4-Hydroxyphenylacetate; 3-(2-Hydroxyphenyl)propanoate; trans-2-Hydroxycinnamate; alpha-Oxo-benzeneacetic acid; 3-Oxoadipyl-CoA; D-Phenylalanine; 2-Phenylacetamide; 2-Hydroxy-3-phenylpropenoate; N-Acetyl-L-phenylalanine; 4-Hydroxy-2-oxopentanoate; 3-(2,3-Dihydroxyphenyl)propanoate; Phenylacetylglutamine; 2-Hydroxy-6-oxonona-2,4-diene-1,9-dioate; Phenethylamine; 3-Hydroxyphenylacetate; Phenylacetylglycine; Phenyllactate; Phenylpropanoate; 2-Hydroxyphenylacetate; Phenylethyl alcohol; 2,6-Dihydroxyphenylacetate; Phenylacetic acid; 3-(3-Hydroxyphenyl)propanoic acid; cis-3-(Carboxy-ethyl)-3,5-cyclo-hexadiene-1,2-diol; trans-3-Hydroxycinnamate; cis-3-(3-Carboxyethenyl)-3,5-cyclohexadiene-1,2-diol; trans-2,3-Dihydroxycinnamate; 2-Hydroxy-6-ketononatrienedioate; 5-Carboxy-2-pentenoyl-CoA; (3S)-3-Hydroxyadipyl-CoA; Phenylglyoxylyl-CoA; 3-Oxo-5,6-dehydrosuberyl-CoA; 3-Oxo-5,6-dehydrosuberyl-CoA semialdehyde; 2-Oxepin-2(3H)-ylideneacetyl-CoA; 2-(1,2-Epoxy-1,2-dihydrophenyl)acetyl-CoA

Related pathways
  Glycolysis / Gluconeogenesis; Citrate cycle (TCA cycle); Tyrosine metabolism; Benzoate degradation; Phenylalanine, tyrosine and tryptophan biosynthesis
